Organism: Cellulomonas fimi. Proteins placed by automatic annotation (unreviewed entries).

Sub-pathway: L-tryptophan from chorismate
Step 1 of 5: anthranilate synthase (EC 4.1.3.27). Genes: trpE (HIR71_10870, A0A7Y0LYS7)
  chorismate + L-glutamine = anthranilate + pyruvate + L-glutamate + H(+) [RHEA:21732]
Step 2 of 5: anthranilate phosphoribosyltransferase (EC 2.4.2.18). Genes: trpD (HIR71_03820, A0A7Y0QGQ4)
  N-(5-phospho-beta-D-ribosyl)anthranilate + diphosphate = 5-phospho-alpha-D-ribose 1-diphosphate + anthranilate [RHEA:11768]
Step 4 of 5: indole-3-glycerol-phosphate synthase (EC 4.1.1.48). Genes: trpC (HIR71_10855, A0A7Y0LZB6)
  1-(2-carboxyphenylamino)-1-deoxy-D-ribulose 5-phosphate + H(+) = (1S,2R)-1-C-(indol-3-yl)glycerol 3-phosphate + CO2 + H2O [RHEA:23476]
Step 5 of 5: tryptophan synthase (EC 4.2.1.20). Genes: trpB (HIR71_10850, A0A7Y0LYV2), trpA (HIR71_10845, A0A7Y0M1G8)
  (1S,2R)-1-C-(indol-3-yl)glycerol 3-phosphate + L-serine = D-glyceraldehyde 3-phosphate + L-tryptophan + H2O [RHEA:10532]

Pathway: L-tryptophan biosynthesis (amino-acid biosynthesis) in Cellulomonas fimi.
